# Lrrc32
Organism: Rattus norvegicus (translated from human by orthology)
Evidence: text mining, prediction, high-throughput screens or automatic expansion of pathway diagrams; not curated as such by hand
Identifier: A0A8I5ZYB9

Text-mined or predicted regulation:
Transcription factors without a cited paper, each regulates transcription of Lrrc32: A0A8I5ZMQ8, Egr1, Gata2 [ENCODE-distal, PAZAR, DoRothEA confidence D]; A6IBW0, A6KID6, Cebpb, E2f6, Ep300, Gata1, Jun, Jund, Max, Myc, Spi1, Tbp, Yy1 [ENCODE-distal]; A6IHU9, Esr1, Fos, Mitf, Tfap2c, Zfp263 [PAZAR, DoRothEA confidence D]; Ebf1 [ENCODE-proximal]; Relb [ReMap, DoRothEA confidence D]; Tal1 [ARACNe-GTEx, ENCODE-distal, PAZAR, DoRothEA confidence D]